Organism: Mus musculus (translated from human by orthology)
Evidence: text mining, prediction, high-throughput screens or automatic expansion of pathway diagrams; not curated as such by hand

Text-mined or predicted regulation:
1. Nanog (Homeobox protein NANOG) induces transcription of [this gene product] [ExTRI; PMID 20962578]
2. Stat1 regulates transcription of [this gene product] [PAZAR, DoRothEA confidence D; PMID 17558387]
3. Transcription factors without a cited paper, each regulates transcription of [this gene product]: Brca1, Zbtb33 [ENCODE-proximal]; Cebpa, Ctcf, E2f4, Foxa1, Foxp1, Gata2, Gata3, Runx1, Spi1, Tfap2c [PAZAR, DoRothEA confidence D]; Ets1 [ENCODE-proximal, PAZAR, DoRothEA confidence D]; Nfatc1, Nfe2l1, Nr4a1 [ReMap, DoRothEA confidence D]

Target: Marchf7
Identifier: Q9WV66
Protein name: E3 ubiquitin-protein ligase MARCHF7